MapMan bin: Carbohydrate metabolism > starch metabolism > degradation > hydrolysis and phosphorolysis > starch-debranching activities
Species: Cyanidioschyzon merolae
Database: MapMan bin assignment (Mercator4 X4, Ensembl Plants 39)
Identifier: 3.2.2.3.2
Parent bin: Carbohydrate metabolism > starch metabolism > degradation > hydrolysis and phosphorolysis
Child terms with annotated genes: Carbohydrate metabolism > starch metabolism > degradation > hydrolysis and phosphorolysis > starch-debranching activities > isoamylase-type enzyme (2)

Carbohydrate metabolism > starch metabolism > degradation > hydrolysis and phosphorolysis > starch-debranching activities > isoamylase-type enzyme (2):
- CYME_CMS197C (isoamylase)
- CYME_CMI294C (isoamylase)
